Protoporphyrin-IX biosynthesis in Chryseobacterium hagamense

Class: Porphyrin-containing compound metabolism. Proteins placed by automatic annotation (unreviewed entries).

Sub-pathway: 5-aminolevulinate from L-glutamyl-tRNA(Glu)
Step 1 of 2: glutamyl-tRNA reductase (EC 1.2.1.70). Genes: hemA (CHA01nite_36810, A0A511YRW9)
  (S)-4-amino-5-oxopentanoate + tRNA(Glu) + NADP(+) = L-glutamyl-tRNA(Glu) + NADPH + H(+) [RHEA:12344]
Step 2 of 2: glutamate-1-semialdehyde 2,1-aminomutase (EC 5.4.3.8). Genes: hemL (CHA01nite_30250, A0A511YQ19)
  (S)-4-amino-5-oxopentanoate = 5-aminolevulinate [RHEA:14265]

Sub-pathway: coproporphyrinogen-III from 5-aminolevulinate
Step 1 of 4: porphobilinogen synthase (EC 4.2.1.24). Genes: hemB (CHA01nite_18690, A0A511YLQ6)
  2 5-aminolevulinate = porphobilinogen + 2 H2O + H(+) [RHEA:24064]
Step 4 of 4: uroporphyrinogen decarboxylase (EC 4.1.1.37). Genes: hemE (CHA01nite_36860, A0A511YRY9)
  uroporphyrinogen III + 4 H(+) = coproporphyrinogen III + 4 CO2 [RHEA:19865]

Sub-pathway: protoporphyrinogen-IX from coproporphyrinogen-III (AdoMet route)
Step 1 of 1: coproporphyrinogen dehydrogenase (EC 1.3.98.3). Genes: hemN (CHA01nite_27190, A0A511YP64)
  coproporphyrinogen III + 2 S-adenosyl-L-methionine = protoporphyrinogen IX + 2 5'-deoxyadenosine + 2 L-methionine + 2 CO2 [RHEA:15425]

Sub-pathway: protoporphyrin-IX from protoporphyrinogen-IX
Step 1 of 1. Genes: CHA01nite_20020 (A0A511YM34)
  protoporphyrinogen IX + 3 A = protoporphyrin IX + 3 AH2 [RHEA:62000]
